Organism: Notothenia coriiceps. Proteins placed by automatic annotation (unreviewed entries).

Member: heparosan-N-sulfate-glucuronate 5-epimerase (EC 5.1.3.17). Genes: LOC104944436 (A0A6I9N1V6)
  [heparosan-N-sulfate](n) = [heparan-N-sulfate](n) [RHEA:20197]
Other members. Genes: ndst3 (A0A6I9MMQ3), LOC104963266 (A0A6I9PY43)

Pathway: heparin biosynthesis (glycan metabolism) in Notothenia coriiceps.
